Activation of C3 and C5

Organism: Gallus gallus
Source: Reactome R-GGA-174577; GO: complement activation (GO:0006956)

Inferred computationally, by protein orthology, from the curated human pathway; names of forms and residue numbers follow that pathway's proteins.

Parent pathway: Complement cascade

Evidence (PubMed): 15199963, 458145

Steps, following the curated links (steps without a link are placed after those that make their inputs):

(1) Cleavage of C3 by C3 convertases
Equation: Complement factor 3 => C3b + C3a(672-748)
Compartment: extracellular region
Enzyme or catalyst: C3 convertases, serine-type endopeptidase activity (EC 3.4.21.-)
Where:
  Complement factor 3 = complex of C3 beta chain, C3 alpha chain
  C3 alpha chain: with S-(L-isoglutamyl)-L-cysteine at 1010
  C3b = complex of C3 beta chain, C3b alpha'
  C3 convertases = any of Cell surface:C4b:C2a, C4b:C2a:C3b
  Cell surface:C4b:C2a = complex of C2, Cell surface:C4b
  Cell surface:C4b = complex of Cell surface, C4b
  C4b = any of deamidated-Q1013-C4A-derived C4b, deamidated, estrer-crosslinked-Q1013-C4B-derived C4b
  deamidated-Q1013-C4A-derived C4b = complex of C4(20-675), dNQ-C4A(757-1446), C4(1454-1744)
  dNQ-C4A(757-1446): with deamidated L-glutamine at 1013
  deamidated, estrer-crosslinked-Q1013-C4B-derived C4b = complex of C4(20-675), C4(1454-1744), dNQ, ester crosslinked-C4B(757-1446)
  dNQ, ester crosslinked-C4B(757-1446): with deamidated L-glutamine at 1013, ester crosslinked residues at 1013
  C4b:C2a:C3b = complex of Cell surface:C3b, Cell surface:C4b:C2a
  Cell surface:C3b = complex of C3b, Cell surface
Evidence (PubMed): 6696726, 20654625, 293688, 21205667, 11955431, 20044478, 11367526, 6934510, 6238120, 2993460, 15308738, 21317894, 15199963, 3495629, 9642242, 3183384, 9670979, 12055245, 38283
Follows, from another pathway: Formation of Classical C3 convertase (C4b:C2a complex) (in Initial triggering of complement)
Leads to: step 2
Leads on, in another pathway, to: Factor H binds to C3b (in Regulation of Complement cascade); C3a receptor binds anaphylatoxin C3a (in Peptide ligand-binding receptors)

(2) Formation of classic pathway C5 convertase
Equation: Cell surface:C3b + Cell surface:C4b:C2a => C4b:C2a:C3b
Compartment: plasma membrane
Evidence (PubMed): 9642242, 12878586
Leads to: step 3

(3) Activation of C5
Equation: C5 => C5b + C5(678-751)
Compartment: extracellular region
Enzyme or catalyst: C4b:C2a:C3b [plasma membrane], serine-type endopeptidase activity (EC 3.4.21.-)
Where:
  C5 = complex of C5(19-673), C5(678-1676)
  C5b = complex of C5(752-1676), C5(19-673)
Evidence (PubMed): 11160326, 17603557, 3495629, 3183384, 22832194, 12878586, 22500023
Leads on, in another pathway, to: C5b binds C6 (in Terminal pathway of complement); C5a binds C5a inhibitor (in Regulation of Complement cascade)

(4) C5 binds C5 inhibitors
Equation: C5 inhibitors + C5 => C5:C5 inhibitors
Compartment: extracellular region
Where:
  C5 inhibitors = any of ravulizumab (10168), eculizumab (6884), zilucoplan (10404), Zimura (12857) (RNA), SKY59 (12790), Veopoz (12900), tesidolumab (8711)
  C5:C5 inhibitors = complex of C5 inhibitors, C5
Evidence (PubMed): 29649283, 39073397, 39835421, 9171898, 17989688, 39349796, 30592762, 32384086, 29259684, 32065623, 39620653

(5) C3 binds C3 inhibitors
Equation: Complement factor 3 + C3 inhibitors => C3:C3 inhibitors
Compartment: extracellular region
Where:
  C3 inhibitors = any of Empaveli (13826), compstatin (9218), AMY101 (11986)
  C3:C3 inhibitors = complex of Complement factor 3, C3 inhibitors
Evidence (PubMed): 35977025, 34147650, 29920096, 25678219, 39263829, 36127336

Genes (14): 10168, 10404, 11986, 12790, 12857, 12900, 13826, 6884, 8711, 9218, C2, C3, C4, C5